Solute transport > porins > outer membrane porin (OEP24)
Tripterygium wilfordii, MapMan bin assignment (PLAZA 5.0)

Identifier: 24.4.4
Parent bin: Solute transport > porins

Genes assigned to this bin (1):
- TWI36G0543
